Proline biosynthesis in alpha proteobacterium HIMB5

Genome GCA_000299095.1 (Alphaproteobacteria); 3 of 4 orthologous groups present.

- ProB, Glutamate 5-kinase (COG0263; EC 2.7.2.11): HIMB5_00000340 (AFS46807.1, 369 aa)
  L-glutamate + ATP = L-glutamyl 5-phosphate + ADP
- ProA, Gamma-glutamyl phosphate reductase (COG0014; EC 1.2.1.41): HIMB5_00000330 (AFS46806.1, 416 aa)
  L-glutamate 5-semialdehyde + phosphate + NADP(+) = L-glutamyl 5-phosphate + NADPH + H(+)
- ProC, Pyrroline-5-carboxylate reductase (COG0345; EC 1.5.1.2): HIMB5_00009950 (AFS47747.1, 255 aa)
  (1) L-proline + NAD(+) = (S)-1-pyrroline-5-carboxylate + NADH + 2 H(+). (2) L-proline + NADP(+) = (S)-1-pyrroline-5-carboxylate + NADPH + 2 H(+)
Not found in this genome: OCDMu (COG2423)
